MapMan bin: Cell cycle organisation > cell cycle control > cyclin-dependent regulation > cyclin-dependent protein kinase complex > scaffolding component CKS
Species: Eucalyptus grandis
Database: MapMan bin assignment (PLAZA 5.0)
Identifier: 13.1.1.2.8
Parent bin: Cell cycle organisation > cell cycle control > cyclin-dependent regulation > cyclin-dependent protein kinase complex

Genes assigned to this bin (2):
- LOC104421234 (cyclin-dependent kinases regulatory subunit 1)
- LOC104434039 (cyclin-dependent kinases regulatory subunit 1)
